Purine nucleoside salvage in Marvinbryantia formatexigens DSM 14469

Class: Purine metabolism. Proteins placed by automatic annotation (unreviewed entries).

Member: purine-nucleoside phosphorylase (EC 2.4.2.1). Genes: BRYFOR_08474 (C6LIC0)
  a purine 2'-deoxy-D-ribonucleoside + phosphate = a purine nucleobase + 2-deoxy-alpha-D-ribose 1-phosphate [RHEA:36431]
